# Nutrient uptake > nitrogen assimilation > nitrate uptake system > nitrate-CPK-NLP signalling network > transcription factor (NLP6/7)

Organism: Brassica rapa
Source: MapMan bin assignment (PLAZA 5.0)

Genes assigned to this bin (3):
- BraA01t01473Z
- BraA03t14557Z
- BraA09t37109Z

Identifier: 25.1.2.4.2
Parent bin: Nutrient uptake > nitrogen assimilation > nitrate uptake system > nitrate-CPK-NLP signalling network
